4-amino-2-methyl-5-diphosphomethylpyrimidine biosynthesis

Organism: Setaria italica
Source: SetariaCyc table of 20230103 (computationally predicted pathway/genome database)

Reaction steps:
1. S-adenosyl-L-methionine + 5-amino-1-(5-phospho-β-D-ribosyl)imidazole => 4-amino-2-methyl-5-(phosphooxymethyl)pyrimidine + 5'-deoxyadenosine + L-methionine + formate + carbon monoxide + 3 H+ (EC 4.1.99.17; PYRIMSYN1-RXN)
   enzyme: phosphomethylpyrimidine synthase, encoded by Seita.9G140100
2. 4-amino-2-methyl-5-(phosphooxymethyl)pyrimidine + ATP => 4-amino-2-methyl-5-(diphosphooxymethyl)pyrimidine + ADP (EC 2.7.4.7; PYRIMSYN3-RXN)
   no enzyme is linked to this step in the database

Genes (1): Seita.9G140100

Identifier: PWY-6890
Synonyms: HMP-PP biosynthesis
Pathway class: 4-amino-2-methyl-5-diphosphomethylpyrimidine biosynthesis
Part of: superpathway of thiamine diphosphate biosynthesis III (eukaryotes)
Linked pathways: 5-amino-1-(5-phospho-β-D-ribosyl)imidazole -> 5-Aminoimidazole Ribonucleotide Biosynthesis; 4-amino-2-methyl-5-(diphosphooxymethyl)pyrimidine -> thiamine diphosphate biosynthesis I (E. coli); 5-amino-1-(5-phospho-β-D-ribosyl)imidazole -> 5-aminoimidazole ribonucleotide biosynthesis I -> 5-aminoimidazole ribonucleotide biosynthesis II; 4-amino-2-methyl-5-(diphosphooxymethyl)pyrimidine -> thiamine diphosphate biosynthesis I (E. coli)
Evidence in the reference record: experimental

Summary (from the reference record of this pathway):
General Background Thiamin diphosphate, also known as vitamin B1, is known to play a fundamental role in energy metabolism. It is an essential cofactor for a variety of enzymes such as transketolase, pyruvate dehydrogenase, pyruvate decarboxylase, and α-ketoglutarate dehydrogenase [PMID 15326535]. Its discovery followed from the original early research on the anti-beriberi factor found in rice bran. Beriberi, a neurological disease, was particularly prevalent in Asia, where the refining of rice resulted in the removal of the thiamin-containing husk. Thiamin is synthesized de novo by microorganisms, plants and some lower eukaryotes (e.g. Plasmodium), but not by higher eukaryotes, which must obtain it through their diet. Thiamin biosynthesis is composed of the separate formation of the pyrimidine and thiazole moieties, which are subsequently coupled to form thiamine phosphate (see for example thiamine diphosphate biosynthesis II (Bacillus)). About This Pathway This pathway describes the synthesis of the pyrimidine moiety of thiamin. Starting with 5-amino-1-(5-phospho-β-D-ribosyl)imidazole, an intermdiate in purine biosynthesis, two enzymatic steps, catalyzed by ThiC and ThiD, produce 4-amino-2-methyl-5-(diphosphomethyl)pyrimidine. The first reaction is one of the most complicated rearrangement reactions known. The ThiC enzyme belongs to the radical SAM family, all members of which utilize S-adenosyl-L-methionine (SAM) to generate an 5'-deoxyadenosyl radical that in turn serves as an oxidant for a wide variety of enzymatic reactions [PMID 18953358]. The first stage of catalysis is the reduction of SAM to produce L-methionine and a 5-deoxyadenosyl radical, which is generated at the active site. The radical reacts directly with the substrate to catalyze a complex rearrangement reaction that includes two iterative hydrogen atom abstractions (which necessitates the regeneration of the radical following the first abstraction). C1' and C3' of the substrate, which are not inorporated into the product, are converted to formate and carbon monoxide, respectively [PMID 20886485]. The second enzyme, ThiD, is a simple kinase. It is a bifunctional enzyme, and can also phosphorylate 4-amino-2-methyl-5-pyrimidinemethanol, as a part of a thiamin salvage pathway (see thiamine salvage II) [PMID 14973012].
